Organism: Lonicera japonica
Source: MapMan bin assignment (PLAZA 5.0)

Genes assigned to this bin (1):
- Lj5A109T72

MapMan bin: Photosynthesis > photophosphorylation > chlororespiration > NADH dehydrogenase-like (NDH) complex > subcomplex B > component PnsB4/NDF6
Identifier: 1.1.8.1.3.4
Parent bin: Photosynthesis > photophosphorylation > chlororespiration > NADH dehydrogenase-like (NDH) complex > subcomplex B
